Glycolysis / Gluconeogenesis in Parvibaculum lavamentivorans DS 1
Subsystem of EMBL GEMs Parvibaculum lavamentivorans DS 1, a genome-scale metabolic model of Parvibaculum lavamentivorans DS 1. It holds 15 reactions and 21 genes.
The model file names no subsystems; reactions are grouped by the subsystem or pathway that their identifiers have in BiGG, VMH, KEGG or MetaCyc, so a group may be only a fragment of its pathway.

1. Enolase, EC 4.2.1.11
   D-Glycerate 2-phosphate ⇌ H2O + Phosphoenolpyruvate  (cytosol)
   Genes: WP_012112072.1

2. Pyruvate kinase, EC 2.7.1.40
   ADP + H+ + Phosphoenolpyruvate → ATP + Pyruvate  (cytosol)
   Genes: WP_012110948.1 or WP_012112292.1

3. Glycine-cleavage complex, EC 1.8.1.4
   NAD+ + Dihydrolipolprotein → H+ + NADH + Lipoylprotein  (cytosol)
   Genes: WP_011995218.1

4. Hexokinase (D-glucose:ATP), EC 2.7.1.2
   ATP + D-Glucose → ADP + D-Glucose 6-phosphate + H+  (cytosol)
   Genes: WP_049767673.1

5. Glucose-6-phosphate isomerase, EC 5.3.1.9
   D-Glucose 6-phosphate ⇌ D-Fructose 6-phosphate  (cytosol)
   Genes: WP_011995206.1

6. Phosphofructokinase, EC 2.7.1.11
   ATP + D-Fructose 6-phosphate → ADP + D-Fructose 1,6-bisphosphate + H+  (cytosol)
   Genes: WP_011995530.1

7. Fructose-bisphosphatase, EC 3.1.3.11
   D-Fructose 1,6-bisphosphate + H2O → D-Fructose 6-phosphate + Phosphate  (cytosol)
   Genes: WP_012111870.1 or WP_012112216.1 or WP_049767810.1

8. PEPCK re, EC 4.1.1.32
   GTP + Oxaloacetate → CO2 + GDP + Phosphoenolpyruvate  (cytosol)
   Genes: WP_011995023.1

9. Phosphoglycerate mutase, EC 5.4.2.12
   D-Glycerate 2-phosphate ⇌ 3-Phospho-D-glycerate  (cytosol)
   Genes: WP_011995241.1 or WP_012110070.1 or WP_012110377.1 or WP_012112170.1 or WP_012112428.1

10. Phosphoglycerate kinase, EC 2.7.2.3
   3-Phospho-D-glycerate + ATP ⇌ 3-Phospho-D-glyceroyl phosphate + ADP  (cytosol)
   Genes: WP_012111024.1

11. Glyceraldehyde-3-phosphate dehydrogenase, EC 1.2.1.59
   Glyceraldehyde 3-phosphate + NAD+ + Phosphate ⇌ 3-Phospho-D-glyceroyl phosphate + H+ + NADH  (cytosol)
   Genes: WP_012111025.1

12. Triose-phosphate isomerase, EC 5.3.1.1
   Dihydroxyacetone phosphate ⇌ Glyceraldehyde 3-phosphate  (cytosol)
   Genes: WP_012111024.1 or WP_012112095.1

13. 1,4-alpha-glucan branching enzyme (glycogen -> bglycogen), EC 2.4.1.18
   Glycogen → Branching glycogen  (cytosol)
   Genes: WP_011995456.1

14. Glycogen debranching enzyme (bglycogen -> glycogen), EC 2.4.1.18
   Branching glycogen → Glycogen  (cytosol)
   Genes: WP_011995457.1

15. Glycogen phosphorylase
   Glycogen + Phosphate → D-Glucose 1-phosphate  (cytosol)
   Genes: WP_011995456.1